External stimuli response > oxygen > hypoxia response > regulatory protein *(HRM1)
Solanum tuberosum, MapMan bin assignment (Mercator4 v7, UniTato)

Identifier: 26.2.2.1
Parent bin: External stimuli response > oxygen > hypoxia response

Genes assigned to this bin (4):
- PGSC0003DMG400013448
- Soltu.DM.03G000540
- Soltu.DM.06G014690
- Soltu.DM.09G026080
